Organism: Chenopodium quinoa
Source: MapMan bin assignment (MapMan store resource 546)

Genes assigned to this bin (14):
aur62015632-ra aur62000776-ra aur62025134-ra aur62005193-ra aur62029240-ra aur62003995-ra aur62028632-ra aur62023765-ra aur62002425-ra aur62008056-ra aur62026311-ra aur62042694-ra aur62026506-ra aur62040251-ra

MapMan bin: Cytoskeleton organisation > microfilament network > actin polymerisation > formin actin filament elongation factor activities > group-I formin
Identifier: 20.2.2.6.1
Parent bin: Cytoskeleton organisation > microfilament network > actin polymerisation > formin actin filament elongation factor activities
